RUNX1 regulates transcription of genes involved in differentiation of HSCs

Organism: Danio rerio
Source: Reactome R-DRE-8939236; GO: regulation of hematopoietic stem cell differentiation (GO:1902036)

Inferred computationally, by protein orthology, from the curated human pathway; names of forms and residue numbers follow that pathway's proteins.

Part of: Transcriptional regulation by RUNX1

PMID: 18787208, 22897851, 22012064, 25394790, 25749719

Steps, following the curated links (steps without a link are placed after those that make their inputs):

(1) TP73 tetramer translocates to the nucleus
Inputs: TP73 Tetramer [cytosol]
Outputs: TP73 Tetramer [nucleoplasm]
Where:
  TP73 Tetramer = complex of 4 TP73
PMID: 11847229
Followed by: step 5

(2) ITCH polyubiquitinates TP73
Inputs: 12 ubiquitin + TP73 Tetramer
Outputs: PolyUb-TP73 tetramer
Takes place in: cytosol
Catalysed by: itchb, ubiquitin protein ligase activity (EC 2.3.2.-)
Where:
  ubiquitin = any of RPS27A(1-76), ubc(1-76), UBB(1-76) (uba52), UBB(77-152) (uba52), UBB(153-228) (uba52), ubb(1-76)
  PolyUb-TP73 tetramer = complex of 4 PolyUb-TP73 (tp73)
  PolyUb-TP73 (tp73): with ubiquitinylated lysine
PMID: 18701449, 15678106
Followed by: step 3

(3) 26S proteasome degrades TP73 polyubiquitinated by ITCH
Inputs: PolyUb-TP73 tetramer
Outputs: 12 ubiquitin
Takes place in: cytosol
Catalysed by: 26S proteasome, endopeptidase activity
Where:
  26S proteasome = complex of 20S core particle, 19S regulatory particle
  20S core particle = complex of 2 20S CP inner ring, 2 20S CP outer ring
  20S CP inner ring = complex of PSMB2, PSMB1, PSMB3, psmb13a(44-277), PSMB5, PSMB6, PSMB4
  20S CP outer ring = complex of PSMA1, PSMA3, Homologues of PSMA2, psma6a, PSMA5, PSMA4, Ghost homologue of PSMA7
  Homologues of PSMA2 = any of psma2b, psma2a
  19S regulatory particle = complex of 19S RP lid, 19S RP base
  19S RP lid = complex of 19S RP lid particle 2, PSMD8
  19S RP lid particle 2 = complex of 19S RP lid particle 3, 19S RP Lid Module 1
  19S RP lid particle 3 = complex of PSMD3, PSMD6, Ghost homologue of SEM1
  19S RP Lid Module 1 = complex of PSMD7:PSMD12:PSMD13:PSMD14, psmd11b
  PSMD7:PSMD12:PSMD13:PSMD14 = complex of PSMD12, PSMD14, PSMD13, PSMD7
  19S RP base = complex of PSMC3:PSMC6, ADRM1, PSMC4:PSMC5, PSMD1, PSMC2:PSMC1:PSMD2
  PSMC3:PSMC6 = complex of PSMC3, PSMC6
  PSMC4:PSMC5 = complex of PSMC5, PSMC4
  PSMC2:PSMC1:PSMD2 = complex of Ghost homologue of PSMD2, PSMC2:PSMC1
  PSMC2:PSMC1 = complex of psmc1a, PSMC2
PMID: 15678106

(4) ABL1 phosphorylates YAP1
Inputs: YAP1 + ATP
Outputs: ADP + phospho-yap1 {O4'-phospho-L-tyrosine at 407}
Takes place in: nucleoplasm
Catalysed by: p-S456-ABL1 homologue F8W2F9, protein tyrosine kinase activity (EC 2.7.10.2)
Where:
  p-S456-ABL1 homologue F8W2F9: with O-phospho-L-serine at 456
PMID: 18280240
Follows, from another pathway: Activated ATM phosphorylates ABL1 (in Recruitment and ATM-mediated phosphorylation of repair and signaling proteins at DNA double strand breaks)
Followed by: step 5

(5) YAP1 binds TP73
Inputs: TP73 Tetramer + phospho-yap1 {O4'-phospho-L-tyrosine at 407}
Outputs: p-Y407-YAP1:TP73 tetramer
Takes place in: nucleoplasm
Where:
  p-Y407-YAP1:TP73 tetramer = complex of TP73 Tetramer, phospho-yap1 {O4'-phospho-L-tyrosine at 407}
PMID: 18701449, 18280240

(6) RUNX1 binds the core TAL1 complex
Inputs: TAL1 core complex + RUNX1:CBFB
Outputs: RUNX1:CBFB:TAL1 core complex
Takes place in: nucleoplasm
Where:
  TAL1 core complex = complex of Homologues of TAL1, E2A/HEB, ldb1a, LMO1,LMO2, GATA1-3
  Homologues of TAL1 = any of tal2, TAL1
  E2A/HEB = any of tcf3b, TCF12
  LMO1,LMO2 = any of LMO1, LMO2
  GATA1-3 = any of gata1a, gata2a, GATA3
  RUNX1:CBFB = complex of CBFB, RUNX1
  RUNX1:CBFB:TAL1 core complex = complex of TAL1 core complex, RUNX1:CBFB
PMID: 20887958, 25043025, 22897851, 27137657, 25394790, 21571218
Follows, from another pathway: CBFB binds RUNX1 (in Regulation of RUNX1 Expression and Activity)

(7) KMT2A (MLL) binds RUNX1
Inputs: RUNX1:CBFB + KMT2A
Outputs: RUNX1:CBFB:KMT2A
Takes place in: nucleoplasm
Where:
  RUNX1:CBFB:KMT2A = complex of RUNX1:CBFB, KMT2A
PMID: 22012064
Follows, from another pathway: CBFB binds RUNX1 (in Regulation of RUNX1 Expression and Activity)

(8) RUNX1 binds YAP1
Inputs: RUNX1:CBFB + YAP1
Outputs: RUNX1:CBFB:YAP1
Takes place in: nucleoplasm
Inhibited by: p-S456-ABL1 homologue F8W2F9
Where:
  RUNX1:CBFB:YAP1 = complex of RUNX1:CBFB, YAP1
PMID: 18701449, 18280240
Follows, from another pathway: CBFB binds RUNX1 (in Regulation of RUNX1 Expression and Activity)

Genes (51): A0A0N4SUD2, A8E7N8, F8W2F9, adrm1, cbfb, gata1a, gata2a, gata3, itchb, kmt2a, ldb1a, lmo1, lmo2, psma1, psma2a, psma2b, psma3, psma4, psma5, psma6a, psmb1, psmb13a, psmb2, psmb3, psmb5, psmb6, psmc1a, psmc2, psmc3, psmc4, psmc5, psmc6, psmd1, psmd11b, psmd12, psmd13, psmd14, psmd3, psmd6, psmd7, psmd8, rps27a, runx1, tal1, tal2, tcf12, tcf3b, tp73, uba52, ubc, yap1